Organism: Actinokineospora spheciospongiae. Proteins placed by automatic annotation (unreviewed entries).

Sub-pathway: menaquinol from 1,4-dihydroxy-2-naphthoate
Step 1 of 2: 1,4-dihydroxy-2-naphthoate polyprenyltransferase (EC 2.5.1.74). Genes: menA (UO65_1141, W7JBP0)
  an all-trans-polyprenyl diphosphate + 1,4-dihydroxy-2-naphthoate + H(+) = a 2-demethylmenaquinol + CO2 + diphosphate [RHEA:26478]
Step 2 of 2: demethylmenaquinone methyltransferase (EC 2.1.1.163). Genes: menG (UO65_1149, W7J320)
  a 2-demethylmenaquinol + S-adenosyl-L-methionine = a menaquinol + S-adenosyl-L-homocysteine + H(+) [RHEA:42640]

Not placed at a step:
Member: o-succinylbenzoate synthase (EC 4.2.1.113). Genes: menC (UO65_5962, W7IQA9)
  (1R,6R)-6-hydroxy-2-succinyl-cyclohexa-2,4-diene-1-carboxylate = 2-succinylbenzoate + H2O [RHEA:10196]
Member: 2-succinyl-5-enolpyruvyl-6-hydroxy-3-cyclohexene-1-carboxylic-acid synthase (EC 2.2.1.9). Genes: menD (UO65_1133, W7J3A3)
  isochorismate + 2-oxoglutarate + H(+) = 5-enolpyruvoyl-6-hydroxy-2-succinyl-cyclohex-3-ene-1-carboxylate + CO2 [RHEA:25593]
Member: 1,4-dihydroxy-2-naphthoyl-CoA synthase (EC 4.1.3.36). Genes: menB (UO65_1135, W7ISW1)
  2-succinylbenzoyl-CoA + H(+) = 1,4-dihydroxy-2-naphthoyl-CoA + H2O [RHEA:26562]

Pathway: menaquinone biosynthesis (quinol/quinone metabolism) in Actinokineospora spheciospongiae.
